KPNA4
Organism: Homo sapiens

Predicted complexes listed under this subunit:
- KPNA4, KIFC1 [hu.MAP3]
- KPNA4, CUX2, GANC [hu.MAP3]
- KPNA3, KPNA4, HUWE1 [hu.MAP]
- KPNA3, KPNA4, CAND1 [hu.MAP2]
- KPNA3, KPNA4 [hu.MAP, hu.MAP2]
- KPNA3, KPNA4, NRDC, HUWE1, BCL11A [hu.MAP]